A KEGG organism pathway
Organism: Acidocella sp. MX-AZ03 (Prokaryotes > Bacteria > Alphaproteobacteria > Acidocella)
Projected from a reference pathway through KEGG orthologs, so not all of it need apply to this organism.

Reaction sequence 1 (genes listed for only part of it):
1. L-Aspartate => Iminoaspartate. Reaction R00481 or R07410 or R07407. No gene is listed for this step.
2. Iminoaspartate => Quinolinate. Quinolinate + 2 H2O + Orthophosphate <=> Iminoaspartate + Glycerone phosphate (R04292, EC 2.5.1.72). Catalysed by quinolinate synthase: nadA (GT370_03355).
3. Quinolinate => Nicotinate D-ribonucleotide. Reaction R03348. No gene is listed for this step.
4. Nicotinate D-ribonucleotide <=> Deamino-NAD+. ATP + Nicotinate D-ribonucleotide <=> Diphosphate + Deamino-NAD+ (R03005, EC 2.7.7.18). Catalysed by nicotinate-nucleotide adenylyltransferase: GT370_06795.
5. Deamino-NAD+ => NAD+. ATP + Deamino-NAD+ + Ammonia <=> AMP + Diphosphate + NAD+ (R00189, EC 6.3.1.5). Catalysed by NAD+ synthase: GT370_16420.

Further reactions:
* Nicotinate D-ribonucleotide <=> Nicotinate. Nicotinate D-ribonucleotide + Diphosphate + ADP + Orthophosphate <=> Nicotinate + 5-Phospho-alpha-D-ribose 1-diphosphate + ATP + H2O + H+ (R01724, EC 6.3.4.21). Catalysed by nicotinate phosphoribosyltransferase: GT370_16425.
* Deamino-NAD+ => Nicotinate D-ribonucleotide. Deamino-NAD+ + H2O <=> AMP + Nicotinate D-ribonucleotide (R03004, EC 3.6.1.22, 3.6.1.9). Catalysed by NAD+ diphosphatase: nudC (GT370_08345); nucleoside triphosphate diphosphatase: mazG (GT370_03805).
* Nicotinamide => Nicotinate. Nicotinamide + H2O <=> Nicotinate + Ammonia (R01268, EC 3.5.1.19). Catalysed by nicotinamidase/pyrazinamidase: pncA (GT370_11280).
* NAD+ => Nicotinamide D-ribonucleotide. NAD+ + H2O <=> AMP + Nicotinamide D-ribonucleotide (R00103, EC 3.6.1.22, 3.6.1.9). Catalysed by NAD+ diphosphatase: nudC; nucleoside triphosphate diphosphatase: mazG.
* Nicotinamide D-ribonucleotide <=> NAD+. ATP + Nicotinamide D-ribonucleotide <=> Diphosphate + NAD+ (R00137, EC 2.7.7.18). Catalysed by nicotinate-nucleotide adenylyltransferase: GT370_06795.
* NAD+ => NADP+. ATP + NAD+ <=> ADP + NADP+ (R00104, EC 2.7.1.23). Catalysed by NAD+ kinase: GT370_03740.
* NAD+ <=> NADP+. NADPH + NAD+ + H+ <=> NADP+ + NADH + H+ (R13176, EC 7.1.1.1). Catalysed by proton-translocating NAD(P)+ transhydrogenase subunit alpha: GT370_11720; proton-translocating NAD(P)+ transhydrogenase subunit beta: GT370_11715.
* Nicotinamide D-ribonucleotide => Nicotinate D-ribonucleotide. Nicotinamide D-ribonucleotide + H2O <=> Nicotinate D-ribonucleotide + Ammonia (R02322, EC 3.5.1.42). Catalysed by nicotinamide-nucleotide amidase: GT370_01530.

Name of this pathway: Nicotinate and nicotinamide metabolism - Acidocella sp. MX-AZ03
KEGG pathway acim00760
Class: Metabolism > Metabolism of cofactors and vitamins
